amino acid metabolism > synthesis > aspartate family > lysine > dihydrodipicolinate reductase
Eucalyptus grandis, MapMan bin assignment (MapMan 3, Phytozome 201)

Identifier: 13.1.3.5.2
Parent bin: amino acid metabolism > synthesis > aspartate family > lysine

Genes assigned to this bin (1):
- LOC104449058 (dihydrodipicolinate reductase-like protein CRR1, chloroplastic)
